Organism: Williamwhitmania taraxaci. Proteins placed by automatic annotation (unreviewed entries).

Sub-pathway: (S)-dihydroorotate from bicarbonate
Step 1 of 3: carbamoyl-phosphate synthase (glutamine-hydrolyzing) (EC 6.3.5.5); glutaminase (EC 3.5.1.2). Genes: carA (SAMN05216323_102136, A0A1G6JSH6)
  hydrogencarbonate + L-glutamine + 2 ATP + H2O = carbamoyl phosphate + L-glutamate + 2 ADP + phosphate + 2 H(+) [RHEA:18633]
  L-glutamine + H2O = L-glutamate + NH4(+) [RHEA:15889]
Step 2 of 3: aspartate carbamoyltransferase (EC 2.1.3.2). Genes: pyrB (SAMN05216323_100290, A0A1G6GNC1)
  carbamoyl phosphate + L-aspartate = N-carbamoyl-L-aspartate + phosphate + H(+) [RHEA:20013]

Sub-pathway: orotate from (S)-dihydroorotate (quinone route)
Step 1 of 1: dihydroorotate dehydrogenase (quinone) (EC 1.3.5.2). Genes: pyrD (SAMN05216323_101361, A0A1G6HXY5)
  (S)-dihydroorotate + a quinone = orotate + a quinol [RHEA:30187]

Sub-pathway: UMP from orotate
Step 1 of 2: orotate phosphoribosyltransferase (EC 2.4.2.10). Genes: pyrE (SAMN05216323_103032, A0A1G6LD62)
  orotidine 5'-phosphate + diphosphate = orotate + 5-phospho-alpha-D-ribose 1-diphosphate [RHEA:10380]
Step 2 of 2: orotidine-5'-phosphate decarboxylase (EC 4.1.1.23). Genes: SAMN05216323_101730 (A0A1G6IU63)
  orotidine 5'-phosphate + H(+) = UMP + CO2 [RHEA:11596]

Not placed at a step:
Other members. Genes: SAMN05216323_100631 (A0A1G6H2N8), SAMN05216323_101310 (A0A1G6HU13), SAMN05216323_10834 (A0A1G6RYX8)

Pathway: UMP biosynthesis via de novo pathway (pyrimidine metabolism) in Williamwhitmania taraxaci.
